# Glyoxylate and dicarboxylate metabolism - Augochlora pura
KEGG pathway apur00630
Organism: Augochlora pura (Eukaryotes > Animals > Insects > Hymenoptera)
Derived from the reference map by orthology, which does not show that the pathway is active here.
Only part of this genome's gene assignments is listed here.
Class: Metabolism > Carbohydrate metabolism

## Reactions
  Glycine => Ammonia. Glycine + Tetrahydrofolate + NAD+ <=> 5,10-Methylenetetrahydrofolate + Ammonia + CO2 + NADH + H+ (R01221, EC 1.4.1.27). Catalysed by dihydrolipoyl dehydrogenase: 144476989.
  (S)-Malate <=> Oxaloacetate. (S)-Malate + NAD+ <=> Oxaloacetate + NADH + H+ (R00342, EC 1.1.1.37). Catalysed by malate dehydrogenase: Mdh1 (144470487); malate dehydrogenase: Mdh2 (144470373).
  L-Glutamate => L-Glutamine. ATP + L-Glutamate + Ammonia <=> ADP + Orthophosphate + L-Glutamine (R00253, EC 6.3.1.2). Catalysed by glutamine synthetase: Gs2 (144470759).
  Acetate => Acetyl-CoA. ATP + Acetate + CoA <=> AMP + Diphosphate + Acetyl-CoA (R00235, EC 6.2.1.1). Catalysed by acetyl-CoA synthetase: Accoas (144473132).
